Gut microbiome atlas model msp_0352: Lipoic acid metabolism
Organism: Oscillibacter sp. CAG:241 & CIM:MAG 164 1 (metagenomic species pangenome msp_0352)
3 reactions.
The model file names no subsystems; reactions are grouped by the subsystem or pathway that their identifiers have in BiGG, VMH, KEGG or MetaCyc, so a group may be only a fragment of its pathway.

- Octanoyl-ACP + Apoprotein → H+ + ACP + Protein N6-(octanoyl)lysine in the cytosol. octanoyl-[acp]:protein N6-octanoyltransferase (EC 2.3.1.181), no gene assigned.
- ATP + H+ + Lipoate ⇌ PPi + Lipoyl-AMP in the cytosol. ATP:lipoate adenylyltransferase (EC 2.7.7.63), no gene assigned.
- Lipoyl-AMP + Apoprotein → AMP + H+ + Protein N6-(lipoyl)lysine in the cytosol. rxn07585 (EC 2.7.7.63), no gene assigned.